Pathway: Histidine metabolism - Eupeodes corollae
KEGG pathway ecoe00340
Organism: Eupeodes corollae (Eukaryotes > Animals > Insects > Diptera)
Genes are placed on KEGG's reference pathway by orthology. The organism may not use every step.
Class: Metabolism > Amino acid metabolism

Reactions
  Imidazole-4-acetaldehyde => Imidazole-4-acetate. Imidazole-4-acetaldehyde + NAD+ + H2O <=> Imidazole-4-acetate + NADH + H+ (R04065, EC 1.2.1.3). Catalysed by aldehyde dehydrogenase (NAD+): 129942676, Aldh (129945774); aldehyde dehydrogenase family 7 member A1: Aldh7A1 (129944582).
  Carnosine => L-Histidine. Carnosine + H2O <=> beta-Alanine + L-Histidine (R01166, EC 3.4.13.18). Catalysed by cytosolic nonspecific dipeptidase: Cndp2 (129942971).
  L-Histidine => Histamine. L-Histidine <=> Histamine + CO2 (R01167, EC 4.1.1.22). Catalysed by histidine decarboxylase: Hdc (129952212).
  N-Methylhistamine => Methylimidazole acetaldehyde. N-Methylhistamine + H2O + Oxygen <=> Methylimidazole acetaldehyde + Ammonia + Hydrogen peroxide (R04674, EC 1.4.3.4). Catalysed by monoamine oxidase: shps (129940572).
  Methylimidazole acetaldehyde => Methylimidazoleacetic acid. Methylimidazole acetaldehyde + NAD+ + H2O <=> Methylimidazoleacetic acid + NADH + H+ (R04996, EC 1.2.1.5). Catalysed by aldehyde dehydrogenase (NAD(P)+): Aldh-III (129952818).
  Carnosine => beta-Alanyl-N(pi)-methyl-L-histidine. S-Adenosyl-L-methionine + Carnosine <=> S-Adenosyl-L-homocysteine + beta-Alanyl-N(pi)-methyl-L-histidine (R02144, EC 2.1.1.22). Catalysed by carnosine N-methyltransferase: 129940215.
